# Cellular respiration > oxidative phosphorylation > NADH dehydrogenase complex > module P (proton translocation) > component ND6/NQO10

Organism: Brassica oleracea
Source: MapMan bin assignment (PLAZA 5.0)

Genes assigned to this bin (2):
- BolSC28t60338H
- BolSC28t60397H

Identifier: 2.4.1.3.7
Parent bin: Cellular respiration > oxidative phosphorylation > NADH dehydrogenase complex > module P (proton translocation)
